Organism: Chara braunii

Inferred computationally, by protein orthology, from the curated rice pathway; names of forms and residue numbers follow that pathway's proteins.

Steps (the source gives no order):

1. Indole-3-pyruvate decarboxylase
Reaction: indole-3-pyruvate -> CO2 + indole acetaldehyde
Takes place in: cytosol
Catalysed by: CBR_g29370, indolepyruvate decarboxylase activity (EC 4.1.1.74)
Where:
  indole-3-pyruvate = 3-(indol-3-yl)pyruvic acid
  indole acetaldehyde = indol-3-ylacetaldehyde

2. Aromatic-L-amino-acid decarboxylase
Reaction: L-Trp -> CO2 + tryptamine
Takes place in: cytosol
Catalysed by: CBR_g36295, aromatic-L-amino-acid decarboxylase activity (EC 4.1.1.28)
Where:
  L-Trp = L-tryptophan zwitterion
Leads on, in another pathway, to: Strictosidine synthase

3. indole-3-acetonitrile+H2O->ammonia+indole-3-acetate
Reaction: indole-3-acetonitrile + H2O -> NH3 + IAA
Takes place in: cytosol
Catalysed by: CBR_g36715, nitrilase activity (EC 3.5.5.1)
Where:
  IAA = indole-3-acetic acid

Members (3): CBR_g29370, CBR_g36295, CBR_g36715

These steps make up the pathway: IAA biosynthesis I
Plant Reactome R-CBA-1119486; GO: obsolete indoleacetic acid biosynthetic process via tryptophan (GO:0009848)

Parent pathway: Hormone signaling, transport, and metabolism